A KEGG organism pathway
Organism: Serratia nevei (Prokaryotes > Bacteria > Enterobacteria > Serratia)
The steps and any description are KEGG's general ones. This genome's genes are matched to them by orthology.

Reactions:
* D-Glucose 1-phosphate => dTDP-glucose. dTTP + D-Glucose 1-phosphate <=> Diphosphate + dTDP-glucose (R02328, EC 2.7.7.24). Catalysed by glucose-1-phosphate thymidylyltransferase: rfbA (OI978_05770), rfbA (OI978_25800).
* dTDP-glucose => dTDP-4-oxo-6-deoxy-D-glucose. dTDP-glucose <=> dTDP-4-oxo-6-deoxy-D-glucose + H2O (R06513, EC 4.2.1.46). Catalysed by dTDP-glucose 4,6-dehydratase: rffG (OI978_05775), rffG (OI978_25805).

This pathway is Acarbose and validamycin biosynthesis - Serratia nevei.
KEGG pathway snev00525
Class: Metabolism > Biosynthesis of other secondary metabolites
